Protein modification > phosphorylation > TKL protein kinase superfamily > protein kinase (LRR-IV)
Pisum sativum, MapMan bin assignment (PLAZA 5.0)

Identifier: 18.4.1.4
Parent bin: Protein modification > phosphorylation > TKL protein kinase superfamily

Genes assigned to this bin (3):
- Psat2g179440
- Psat3g165840
- Psat0s1545g0040
